Organism: Capsicum annuum
Source: MapMan bin assignment (PLAZA 5.0)

Genes assigned to this bin (2):
- CAN.G1129.30
- CAN.G423.20

MapMan bin: Protein biosynthesis > ribosome biogenesis > small ribosomal subunit (SSU) > SSU proteome > associated component RACK1
Identifier: 17.1.3.1.33
Parent bin: Protein biosynthesis > ribosome biogenesis > small ribosomal subunit (SSU) > SSU proteome
